Fatty acid biosynthesis in Haematobacter missouriensis
Subsystem of 366616.6 (emmamglass/ProbioticsAndWomensHealth), a genome-scale metabolic model of Haematobacter missouriensis. It holds 41 reactions and 48 genes.
The model file names no subsystems; reactions are grouped by the subsystem or pathway that their identifiers have in BiGG, VMH, KEGG or MetaCyc, so a group may be only a fragment of its pathway.
Gene identifiers with a prefix, such as ais:BUW96_28340, appear to be sequence matches in KEGG and can belong to other species.

- R-3-hydroxypalmitoyl-acyl-carrierprotein- + NADP + 2 H+ <=> 3-oxohexadecanoyl-acp + NADPH in the cytosol. (3R)-3-Hydroxypalmitoyl-[acyl-carrier-protein]:NADP+ oxidoreductase (EC 1.1.1.100, 2.3.1.85, 2.3.1.86), encoded by ais:BUW96_28340 or mye:AB431_25155 or lagg:B0E33_08345 or hml:HmaOT1_00055 or geh:HYN69_05915 or dwd:DSCW_59070 or hml:HmaOT1_11550 or mthn:4412656_03540 or pns:A9D12_13240 or dwu:DVJ83_01690 or rtr:RTCIAT899_CH14310 or lit:FPZ52_13185 or hml:HmaOT1_09930 or orm:HTY61_00400.
- Myristoyl-ACP + Malonyl-acyl-carrierprotein- <=> CO2 + 3-oxohexadecanoyl-acp + ACP in the cytosol. 3-oxoacyl-[acyl-carrier-protein] synthase (EC 2.3.1.179, 2.3.1.180, 2.3.1.41), encoded by hml:HmaOT1_04890 or slt:Slit_0447 or hml:HmaOT1_09965.
- Malonyl-acyl-carrierprotein- + Butyryl-ACP <=> CO2 + 3-Oxohexanoyl-[acp] + ACP in the cytosol. 3-oxo-hexanoyl-[acyl-carrier protein] synthase (EC 2.3.1.179, 2.3.1.180, 2.3.1.41), encoded by hml:HmaOT1_04890 or slt:Slit_0447 or hml:HmaOT1_09965.
- D-3-Hydroxyhexanoyl-[acp] + NADP <=> 3-Oxohexanoyl-[acp] + NADPH in the cytosol. 3-Hydroxyhexanoyl-[Acyl-Carrier Protein] Reductase (EC 1.1.1.100, 2.3.1.85, 2.3.1.86), encoded by ais:BUW96_28340 or mye:AB431_25155 or lagg:B0E33_08345 or hml:HmaOT1_00055 or geh:HYN69_05915 or dwd:DSCW_59070 or hml:HmaOT1_11550 or mthn:4412656_03540 or pns:A9D12_13240 or dwu:DVJ83_01690 or rtr:RTCIAT899_CH14310 or lit:FPZ52_13185 or hml:HmaOT1_09930 or orm:HTY61_00400.
- Octanoyl-ACP + Malonyl-acyl-carrierprotein- <=> CO2 + 3-oxodecanoyl-acp + ACP in the cytosol. 3-oxo-decanoyl-[acyl-carrier protein] synthase (EC 2.3.1.179, 2.3.1.180, 2.3.1.41), encoded by hml:HmaOT1_04890 or slt:Slit_0447 or hml:HmaOT1_09965.
- (R)-3-Hydroxydecanoyl-[acyl-carrier protein] + NADP <=> 3-oxodecanoyl-acp + NADPH + H+ in the cytosol. (3R)-3-Hydroxydecanoyl-[acyl-carrier-protein]:NADP+ oxidoreductase (EC 1.1.1.100, 2.3.1.85, 2.3.1.86), encoded by ais:BUW96_28340 or mye:AB431_25155 or lagg:B0E33_08345 or hml:HmaOT1_00055 or geh:HYN69_05915 or dwd:DSCW_59070 or hml:HmaOT1_11550 or mthn:4412656_03540 or pns:A9D12_13240 or dwu:DVJ83_01690 or rtr:RTCIAT899_CH14310 or lit:FPZ52_13185 or hml:HmaOT1_09930 or orm:HTY61_00400.
- Dodecanoyl-ACP + Malonyl-acyl-carrierprotein- <=> CO2 + 3-oxotetradecanoyl-acp + ACP in the cytosol. Beta-Ketoacyl-Acp Synthetase (EC 2.3.1.179, 2.3.1.180, 2.3.1.41), encoded by hml:HmaOT1_04890 or slt:Slit_0447 or hml:HmaOT1_09965.
- HMA + NADP <=> 3-oxotetradecanoyl-acp + NADPH in the cytosol. 3-Oxo-Meristoyl-[Acyl-Carrier Protein] Reductase (EC 1.1.1.100, 2.3.1.85, 2.3.1.86), encoded by ais:BUW96_28340 or mye:AB431_25155 or lagg:B0E33_08345 or hml:HmaOT1_00055 or geh:HYN69_05915 or dwd:DSCW_59070 or hml:HmaOT1_11550 or mthn:4412656_03540 or pns:A9D12_13240 or dwu:DVJ83_01690 or rtr:RTCIAT899_CH14310 or lit:FPZ52_13185 or hml:HmaOT1_09930 or orm:HTY61_00400.
- H+ + Hexanoyl-ACP + Malonyl-acyl-carrierprotein- <=> CO2 + 3-oxooctanoyl-acp + ACP in the cytosol. 3-oxo-octanoyl-[acyl-carrier protein] synthase (EC 2.3.1.179, 2.3.1.180, 2.3.1.41), encoded by hml:HmaOT1_04890 or slt:Slit_0447 or hml:HmaOT1_09965.
- (R)-3-Hydroxyoctanoyl-[acyl-carrier protein] + NADP <=> 3-oxooctanoyl-acp + NADPH + H+ in the cytosol. (3R)-3-Hydroxyoctanoyl-[acyl-carrier-protein]:NADP+ oxidoreductase (EC 1.1.1.100, 2.3.1.85, 2.3.1.86), encoded by ais:BUW96_28340 or mye:AB431_25155 or lagg:B0E33_08345 or hml:HmaOT1_00055 or geh:HYN69_05915 or dwd:DSCW_59070 or hml:HmaOT1_11550 or mthn:4412656_03540 or pns:A9D12_13240 or dwu:DVJ83_01690 or rtr:RTCIAT899_CH14310 or lit:FPZ52_13185 or hml:HmaOT1_09930 or orm:HTY61_00400.
- Acetyl-ACP + Malonyl-acyl-carrierprotein- <=> CO2 + Acetoacetyl-ACP + ACP in the cytosol. Acetoacetyl-[Acyl-Carrier Protein] Synthase (EC 2.3.1.179, 2.3.1.180, 2.3.1.41), encoded by hml:HmaOT1_04890 or slt:Slit_0447 or hml:HmaOT1_09965.
- (R)-3-Hydroxybutanoyl-[acyl-carrier protein] + NADP <=> Acetoacetyl-ACP + NADPH in the cytosol. (3R)-3-Hydroxybutanoyl-[acyl-carrier protein]:NADP+ oxidoreductase (EC 1.1.1.100, 2.3.1.85, 2.3.1.86), encoded by ais:BUW96_28340 or mye:AB431_25155 or lagg:B0E33_08345 or hml:HmaOT1_00055 or geh:HYN69_05915 or dwd:DSCW_59070 or hml:HmaOT1_11550 or mthn:4412656_03540 or pns:A9D12_13240 or dwu:DVJ83_01690 or rtr:RTCIAT899_CH14310 or lit:FPZ52_13185 or hml:HmaOT1_09930 or orm:HTY61_00400.
- Decanoyl-ACP + Malonyl-acyl-carrierprotein- <=> CO2 + 3-oxododecanoyl-acp + ACP in the cytosol. 3-oxo-dodecanoyl-[acyl-carrier protein] synthase (EC 2.3.1.179, 2.3.1.180, 2.3.1.41), encoded by hml:HmaOT1_04890 or slt:Slit_0447 or hml:HmaOT1_09965.
- D-3-Hydroxydodecanoyl-[acp] + NADP <=> 3-oxododecanoyl-acp + NADPH in the cytosol. 3-Oxo-Dodecanoyl-[Acyl-Carrier Protein] Reductase (EC 1.1.1.100, 2.3.1.85, 2.3.1.86), encoded by ais:BUW96_28340 or mye:AB431_25155 or lagg:B0E33_08345 or hml:HmaOT1_00055 or geh:HYN69_05915 or dwd:DSCW_59070 or hml:HmaOT1_11550 or mthn:4412656_03540 or pns:A9D12_13240 or dwu:DVJ83_01690 or rtr:RTCIAT899_CH14310 or lit:FPZ52_13185 or hml:HmaOT1_09930 or orm:HTY61_00400.
- H+ + hexadecanoyl-acp + Malonyl-acyl-carrierprotein- <=> 3-Oxostearoyl-[acp] + CO2 + ACP in the cytosol. 3-Oxoacyl-[Acyl-Carrier-Protein] Synthase Homolog (EC 2.3.1.-, 2.3.1.179, 2.3.1.41), encoded by hml:HmaOT1_04890 or slt:Slit_0447 or hml:HmaOT1_09965.
- H+ + Malonyl-CoA + ACP <=> CoA + Malonyl-acyl-carrierprotein- in the cytosol. FabD (EC 2.3.1.39, 2.3.1.85, 2.3.1.86), encoded by hml:HmaOT1_11560.
- Acetyl-CoA + ACP <=> CoA + Acetyl-ACP in the cytosol. acetyl-CoA:[acyl-carrier-protein] S-acetyltransferase (EC 2.3.1.179, 2.3.1.180, 2.3.1.38), no gene assigned.
- Myristoyl-ACP + NAD <=> (2E)-Tetradecenoyl-[acp] + NADH + 2 H+ in the cytosol. C-acyltransferase(decarboxylating, oxoacyl- and enoyl-reducing) (EC 1.3.1.9, 2.3.1.86), encoded by hml:HmaOT1_05745 or pphr:APZ00_16640 or pye:A6J80_21295 or hml:HmaOT1_04885.
- NADP + Myristoyl-ACP <=> NADPH + 2 H+ + (2E)-Tetradecenoyl-[acp] in the cytosol. C-acyltransferase(decarboxylating, oxoacyl- and enoyl-reducing and (EC 1.3.1.10, 2.3.1.85), encoded by hml:HmaOT1_05745 or pphr:APZ00_16640 or pye:A6J80_21295 or hml:HmaOT1_04885.
- HMA <=> H2O + (2E)-Tetradecenoyl-[acp] in the cytosol. Fatty-Acid Synthase (EC 2.3.1.85, 2.3.1.86, 4.2.1.59), encoded by hml:HmaOT1_06535 or hml:HmaOT1_04895.
- ATP + Acetyl-CoA + H2CO3 => Malonyl-CoA + ADP + Phosphate + H+ in the cytosol. ACCOACr (EC 6.4.1.2), encoded by hml:HmaOT1_12195 or hml:HmaOT1_04175 or hml:HmaOT1_06640 or rgi:RGI145_22085 or hml:HmaOT1_15180 or rgi:RGI145_22080 or hml:HmaOT1_04180 or gxl:H845_1436.
- Palmitate + ATP + CoA => PPi + AMP + H+ + Palmitoyl-CoA in the cytosol. Acyl-Coenzyme A Ligase (EC 6.2.1.3), encoded by reu:Reut_B4758 or sil:SPO3003 or rpa:RPA3465 or rfr:Rfer_1017 or noa:BKM31_38250 or hml:HmaOT1_16845 or prs:B9H02_08750 or haxi:HAALTHF_44200n or fer:FNB15_14175 or bgm:CAL15_20670 or msr:AU15_19510 or reu:Reut_B3549 or hml:HmaOT1_09275 or bbr:BB0657 or axe:P40_12010 or hml:HmaOT1_16515.
- (R)-3-Hydroxyoctanoyl-[acyl-carrier protein] <=> H2O + (2E)-Octenoyl-[acp] in the cytosol. Fatty-Acid Synthase (EC 2.3.1.85, 2.3.1.86, 4.2.1.58), encoded by hml:HmaOT1_06535 or hml:HmaOT1_04895.
- (2E)-Octenoyl-[acp] + NADPH + H+ <=> Octanoyl-ACP + NADP in the cytosol. Enoyl-[Acyl-Carrier-Protein] Reductase (Nadph) (N-C8:0) (EC 1.3.1.10, 1.3.1.39, 2.3.1.85), encoded by hml:HmaOT1_05745 or pphr:APZ00_16640 or pye:A6J80_21295 or hml:HmaOT1_04885.
- NAD + Octanoyl-ACP <=> NADH + H+ + (2E)-Octenoyl-[acp] in the cytosol. Trans Oct-2-Enoyl-[Acp] Reductase (EC 1.3.1.9, 2.3.1.86), encoded by hml:HmaOT1_05745 or pphr:APZ00_16640 or pye:A6J80_21295 or hml:HmaOT1_04885.
- D-3-Hydroxyhexanoyl-[acp] <=> H2O + (2E)-Hexenoyl-[acp] in the cytosol. Fatty-Acid Synthase (EC 2.3.1.85, 2.3.1.86, 4.2.1.58), encoded by hml:HmaOT1_06535 or hml:HmaOT1_04895.
- (2E)-Hexenoyl-[acp] + NADPH + H+ <=> Hexanoyl-ACP + NADP in the cytosol. Enoyl-[Acyl-Carrier-Protein] Reductase (Nadph) (N-C6:0) (EC 1.3.1.10, 1.3.1.39, 2.3.1.85), encoded by hml:HmaOT1_05745 or pphr:APZ00_16640 or pye:A6J80_21295 or hml:HmaOT1_04885.
- NAD + Hexanoyl-ACP <=> NADH + H+ + (2E)-Hexenoyl-[acp] in the cytosol. Trans Hex-2-Enoyl-[Acp]-Reductase (EC 1.3.1.9, 2.3.1.86), encoded by hml:HmaOT1_05745 or pphr:APZ00_16640 or pye:A6J80_21295 or hml:HmaOT1_04885.
- (R)-3-Hydroxydecanoyl-[acyl-carrier protein] <=> H2O + H+ + (2E)-Decenoyl-[acp] in the cytosol. Fatty-Acid Synthase (EC 2.3.1.85, 2.3.1.86, 4.2.1.58), encoded by hml:HmaOT1_06535 or hml:HmaOT1_04895.
- Decanoyl-ACP + NAD <=> (2E)-Decenoyl-[acp] + NADH + 2 H+ in the cytosol. 2enoyl-acp reductase (c10:0) (EC 1.3.1.9, 2.3.1.86), encoded by hml:HmaOT1_05745 or pphr:APZ00_16640 or pye:A6J80_21295 or hml:HmaOT1_04885.
- NADPH + 2 H+ + (2E)-Decenoyl-[acp] <=> NADP + Decanoyl-ACP in the cytosol. Enoyl-[Acyl-Carrier-Protein] Reductase (Nadph) (N-C10:0) (EC 1.3.1.10, 2.3.1.85), encoded by hml:HmaOT1_05745 or pphr:APZ00_16640 or pye:A6J80_21295 or hml:HmaOT1_04885.
- (2E)-Decenoyl-[acp] <=> cis-3-Decenoyl-[acyl-carrier protein] in the cytosol. decenoyl-[acyl-carrier-protein] delta2-trans-delta3-cis-isomerase (EC 5.3.3.14), encoded by hml:HmaOT1_04895.
- (R)-3-Hydroxybutanoyl-[acyl-carrier protein] <=> H2O + But-2-enoyl-[acyl-carrier protein] in the cytosol. Crotonoyl-[Acyl-Carrier-Protein] Hydratase (EC 4.2.1.58), encoded by hml:HmaOT1_06535 or hml:HmaOT1_04895.
- NAD + Butyryl-ACP <=> But-2-enoyl-[acyl-carrier protein] + NADH + 2 H+ in the cytosol. 2enoyl-acp reductase (c4:0) (EC 1.3.1.9, 2.3.1.86), encoded by hml:HmaOT1_05745 or pphr:APZ00_16640 or pye:A6J80_21295 or hml:HmaOT1_04885.
- NADPH + 2 H+ + But-2-enoyl-[acyl-carrier protein] <=> NADP + Butyryl-ACP in the cytosol. Enoyl-[Acyl-Carrier-Protein] Reductase (Nadph) (N-C4:0) (EC 1.3.1.10), encoded by hml:HmaOT1_05745 or pphr:APZ00_16640 or pye:A6J80_21295 or hml:HmaOT1_04885.
- D-3-Hydroxydodecanoyl-[acp] <=> H2O + (2E)-Dodecenoyl-[acp] in the cytosol. Fatty-Acid Synthase (EC 2.3.1.85, 2.3.1.86, 4.2.1.58), encoded by hml:HmaOT1_06535 or hml:HmaOT1_04895.
- Dodecanoyl-ACP + NAD <=> (2E)-Dodecenoyl-[acp] + NADH + 2 H+ in the cytosol. Trans Dodec-2-Enoyl-[Acp] Reductase (EC 1.3.1.9, 2.3.1.86), encoded by hml:HmaOT1_05745 or pphr:APZ00_16640 or pye:A6J80_21295 or hml:HmaOT1_04885.
- NADPH + 2 H+ + (2E)-Dodecenoyl-[acp] <=> NADP + Dodecanoyl-ACP in the cytosol. Enoyl-[Acyl-Carrier-Protein] Reductase (Nadph) (N-C12:0) (EC 1.3.1.10, 1.3.1.39, 2.3.1.85), encoded by hml:HmaOT1_05745 or pphr:APZ00_16640 or pye:A6J80_21295 or hml:HmaOT1_04885.
- 2 H+ + R-3-hydroxypalmitoyl-acyl-carrierprotein- <=> H2O + (2E)-Hexadecenoyl-[acp] in the cytosol. Fatty-Acid Synthase (EC 2.3.1.85, 2.3.1.86, 4.2.1.61), encoded by hml:HmaOT1_06535 or hml:HmaOT1_04895.
- (2E)-Hexadecenoyl-[acp] + NADPH + H+ <=> hexadecanoyl-acp + NADP in the cytosol. Hexadecanoyl-[Acyl-Carrier Protein:Malonyl-Coa (EC 1.3.1.10, 2.3.1.85), encoded by hml:HmaOT1_05745 or pphr:APZ00_16640 or pye:A6J80_21295 or hml:HmaOT1_04885.
- NAD + hexadecanoyl-acp <=> NADH + H+ + (2E)-Hexadecenoyl-[acp] in the cytosol. 2enoyl-acp reductase (c16:0) (EC 1.3.1.9, 2.3.1.86), encoded by hml:HmaOT1_05745 or pphr:APZ00_16640 or pye:A6J80_21295 or hml:HmaOT1_04885.

Genes: ais:BUW96_28340, mye:AB431_25155, lagg:B0E33_08345, hml:HmaOT1_00055, geh:HYN69_05915, dwd:DSCW_59070, hml:HmaOT1_11550, mthn:4412656_03540, pns:A9D12_13240, dwu:DVJ83_01690, rtr:RTCIAT899_CH14310, lit:FPZ52_13185, hml:HmaOT1_09930, orm:HTY61_00400, hml:HmaOT1_05745, pphr:APZ00_16640, pye:A6J80_21295, hml:HmaOT1_04885, hml:HmaOT1_12195, hml:HmaOT1_04175, hml:HmaOT1_06640, rgi:RGI145_22085, hml:HmaOT1_15180, rgi:RGI145_22080, hml:HmaOT1_04180, gxl:H845_1436, reu:Reut_B4758, sil:SPO3003, rpa:RPA3465, rfr:Rfer_1017, noa:BKM31_38250, hml:HmaOT1_16845, prs:B9H02_08750, haxi:HAALTHF_44200n, fer:FNB15_14175, bgm:CAL15_20670, msr:AU15_19510, reu:Reut_B3549, hml:HmaOT1_09275, bbr:BB0657, axe:P40_12010, hml:HmaOT1_16515, hml:HmaOT1_04890, slt:Slit_0447, hml:HmaOT1_09965, hml:HmaOT1_06535, hml:HmaOT1_04895, hml:HmaOT1_11560